Organism: Oropetium thomaeum
Source: MapMan bin assignment (PLAZA 5.0)

Genes assigned to this bin (3):
- Ot_Chr7_g23124
- Ot_Chr5_g04875
- Ot_Chr4_g23725

MapMan bin: Vesicle trafficking > post-Golgi trafficking > vesicle tethering > RAB-GTPase activities > E-class RAB GTPase
Identifier: 22.3.4.1.5
Parent bin: Vesicle trafficking > post-Golgi trafficking > vesicle tethering > RAB-GTPase activities
